Organism: Sulfuricella denitrificans skB26. Proteins placed by automatic annotation (unreviewed entries).

Sub-pathway: glycolate from 2-phosphoglycolate
Step 1 of 1: phosphoglycolate phosphatase (EC 3.1.3.18). Genes: SCD_n02534 (S6AJ69)
  2-phosphoglycolate + H2O = glycolate + phosphate [RHEA:14369]

Pathway: glycolate biosynthesis (organic acid metabolism) in Sulfuricella denitrificans skB26.
